Organism: Roseovarius mucosus. Proteins placed by automatic annotation (unreviewed entries).

Sub-pathway: FAD from FMN
Step 1 of 1: FAD synthase (EC 2.7.7.2); riboflavin kinase (EC 2.7.1.26). Genes: ribF (ROSMUCSMR3_02734, A0A1V0RRG5)
  FMN + ATP + H(+) = FAD + diphosphate [RHEA:17237]
  riboflavin + ATP = FMN + ADP + H(+) [RHEA:14357]

Pathway: FAD biosynthesis (cofactor biosynthesis) in Roseovarius mucosus.
